Ethylene biosynthesis and signaling

Organism: Cynara cardunculus var. scolymus
Source: Plant Reactome R-CCD-5225808

Inferred computationally, by protein orthology, from the curated rice pathway; names of forms and residue numbers follow that pathway's proteins.

Parent pathway: Hormone signaling, transport, and metabolism
Sub-pathways:
- Ethylene biosynthesis from methionine
- Ethylene mediated signaling

Genes (sub-pathways included) (15): Ccrd_000634, Ccrd_000635, Ccrd_001506, Ccrd_005996, Ccrd_006659, Ccrd_008295, Ccrd_009338, Ccrd_012684, Ccrd_014045, Ccrd_014245, Ccrd_014756, Ccrd_018967, Ccrd_019667, Ccrd_025019, Ccrd_025279